Glycerophospholipid metabolism in Roseateles depolymerans

Class: Membrane lipid metabolism. Proteins placed by automatic annotation (unreviewed entries).

Member: glycerol-3-phosphate dehydrogenase [NAD(P)(+)] (EC 1.1.1.94); glycerol-3-phosphate dehydrogenase (NAD(+)) (EC 1.1.1.8). Genes: gpsA (RD2015_4106, A0A0U3N8S6)
  sn-glycerol 3-phosphate + NAD(+) = dihydroxyacetone phosphate + NADH + H(+) [RHEA:11092]
  sn-glycerol 3-phosphate + NADP(+) = dihydroxyacetone phosphate + NADPH + H(+) [RHEA:11096]
